A KEGG organism pathway
Organism: Atta cephalotes (leaf cutting ant) (Eukaryotes > Animals > Insects > Hymenoptera)
Derived from the reference map by orthology, which does not show that the pathway is active here.

Reaction sequence 1 (genes listed for only part of it)
Step 1: 4-Hydroxybenzoate + all-trans-Polyprenyl diphosphate => 4-Hydroxy-3-polyprenylbenzoate. all-trans-Polyprenyl diphosphate + 4-Hydroxybenzoate <=> 4-Hydroxy-3-polyprenylbenzoate + Diphosphate (R05000, EC 2.5.1.39). Catalysed by 4-hydroxybenzoate polyprenyltransferase: Coq2 (105624434).
Step 2: 4-Hydroxy-3-polyprenylbenzoate => 3,4-Dihydroxy-5-polyprenylbenzoate. 4-Hydroxy-3-polyprenylbenzoate + 2 Reduced [2Fe-2S] ferredoxin + Oxygen + 2 H+ <=> 3,4-Dihydroxy-5-polyprenylbenzoate + 2 Oxidized [2Fe-2S] ferredoxin + H2O (R08770, EC 1.14.15.45). Catalysed by 4-hydroxy-3-polyprenylbenzoate 5-hydroxylase / 2-methoxy-6-polyprenylphenol 4-hydroxylase: Coq6 (105620357).
Step 3: 3,4-Dihydroxy-5-polyprenylbenzoate => 3-Methoxy-4-hydroxy-5-polyprenylbenzoate. 3,4-Dihydroxy-5-polyprenylbenzoate + S-Adenosyl-L-methionine <=> 3-Methoxy-4-hydroxy-5-polyprenylbenzoate + S-Adenosyl-L-homocysteine (R08771, EC 2.1.1.114). Catalysed by polyprenyldihydroxybenzoate methyltransferase / 3-demethylubiquinol 3-O-methyltransferase: 105619456, 105624786, 105620929.
Step 4: 3-Methoxy-4-hydroxy-5-polyprenylbenzoate => 2-Polyprenyl-6-methoxyphenol. Reaction R08772. No gene is listed for this step.
Step 5: 2-Polyprenyl-6-methoxyphenol => 2-Methoxy-6-all-trans-polyprenyl-1,4-benzoquinol. 2-Polyprenyl-6-methoxyphenol + 2 Reduced [2Fe-2S] ferredoxin + Oxygen + 2 H+ <=> 2-Methoxy-6-all-trans-polyprenyl-1,4-benzoquinol + 2 Oxidized [2Fe-2S] ferredoxin + H2O (R13426, EC 1.14.15.46). Catalysed by 4-hydroxy-3-polyprenylbenzoate 5-hydroxylase / 2-methoxy-6-polyprenylphenol 4-hydroxylase: Coq6.
Step 6: 2-Methoxy-6-all-trans-polyprenyl-1,4-benzoquinol => 5-Methoxy-2-methyl-3-(all-trans-polyprenyl)benzene-1,4-diol. S-Adenosyl-L-methionine + 2-Methoxy-6-all-trans-polyprenyl-1,4-benzoquinol <=> S-Adenosyl-L-homocysteine + 5-Methoxy-2-methyl-3-(all-trans-polyprenyl)benzene-1,4-diol (R09737, EC 2.1.1.201). Catalysed by 2-methoxy-6-polyprenyl-1,4-benzoquinol methylase: Coq5 (105619983).
Step 7: 5-Methoxy-2-methyl-3-(all-trans-polyprenyl)benzene-1,4-diol <=> 2-Polyprenyl-3-methyl-6-methoxy-1,4-benzoquinone. Reaction R13456. No gene is listed for this step.
Step 8: 2-Polyprenyl-3-methyl-6-methoxy-1,4-benzoquinone => 2-Polyprenyl-3-methyl-5-hydroxy-6-methoxy-1,4-benzoquinone. 2-Polyprenyl-3-methyl-6-methoxy-1,4-benzoquinone + NADH + Oxygen <=> 2-Polyprenyl-3-methyl-5-hydroxy-6-methoxy-1,4-benzoquinone + NAD+ + H2O (R13408, EC 1.14.13.253). Catalysed by 3-demethoxyubiquinone 3-hydroxylase (NADH): Coq7 (105627736).
Step 9: 2-Polyprenyl-3-methyl-5-hydroxy-6-methoxy-1,4-benzoquinone <=> Ubiquinone. 2-Polyprenyl-3-methyl-5-hydroxy-6-methoxy-1,4-benzoquinone + S-Adenosyl-L-methionine <=> Ubiquinone + S-Adenosyl-L-homocysteine (R08781, EC 2.1.1.64). Catalysed by polyprenyldihydroxybenzoate methyltransferase / 3-demethylubiquinol 3-O-methyltransferase: 105619456, 105624786, 105620929.

Further reactions
- 5-Methoxy-2-methyl-3-(all-trans-polyprenyl)benzene-1,4-diol => 3-Demethylubiquinol. 5-Methoxy-2-methyl-3-(all-trans-polyprenyl)benzene-1,4-diol + Reduced acceptor + Oxygen <=> 3-Demethylubiquinol + Acceptor + H2O (R12067, EC 1.14.99.60). Catalysed by 3-demethoxyubiquinol 3-hydroxylase: Coq7.
- Phylloquinol => Vitamin K1 epoxide. Gla protein + Vitamin K1 epoxide + H2O <=> Gla protein precursor + Phylloquinol + CO2 + Oxygen (R05144, EC 4.1.1.90). Catalysed by vitamin K-dependent gamma-carboxylase: GC (105624485).
- Vitamin K1 epoxide => Phylloquinone. Phylloquinone + Oxidized dithiothreitol + H2O <=> Vitamin K1 epoxide + Dithiothreitol (R03511, EC 1.17.4.4). Catalysed by vitamin-K-epoxide reductase (warfarin-sensitive): Vkor (105624125).
- Links 2-Polyprenyl-3-methyl-6-methoxy-1,4-benzoquinone and 2-Polyprenyl-3-methyl-5-hydroxy-6-methoxy-1,4-benzoquinone. 2-Polyprenyl-3-methyl-6-methoxy-1,4-benzoquinone + Reduced acceptor + Oxygen <=> 2-Polyprenyl-3-methyl-5-hydroxy-6-methoxy-1,4-benzoquinone + Acceptor + H2O (R08775, EC 1.14.13.-). Catalysed by 3-demethoxyubiquinol 3-hydroxylase: Coq7.
- Menaquinol => 2,3-Epoxymenaquinone. 2,3-Epoxymenaquinone + Gla protein + H2O <=> Menaquinol + Gla protein precursor + CO2 + Oxygen (R09991, EC 4.1.1.90). Catalysed by vitamin K-dependent gamma-carboxylase: GC.
- 2,3-Epoxymenaquinone => Menaquinone. 2,3-Epoxymenaquinone + Dithiothreitol <=> Menaquinone + Oxidized dithiothreitol + H2O (R09992, EC 1.17.4.4). Catalysed by vitamin-K-epoxide reductase (warfarin-sensitive): Vkor.
- L-Tyrosine => 3-(4-Hydroxyphenyl)pyruvate. L-Tyrosine + 2-Oxoglutarate <=> 3-(4-Hydroxyphenyl)pyruvate + L-Glutamate (R00734, EC 2.6.1.5). Catalysed by tyrosine aminotransferase: Tat (105623421).
- 3-(4-Hydroxyphenyl)pyruvate => Homogentisate. 3-(4-Hydroxyphenyl)pyruvate + Oxygen <=> Homogentisate + CO2 (R02521, EC 1.13.11.27). Catalysed by 4-hydroxyphenylpyruvate dioxygenase: Hpd (105619292).
- 4-Coumarate => p-Coumaroyl-CoA. ATP + 4-Coumarate + CoA <=> AMP + Diphosphate + p-Coumaroyl-CoA (R01616, EC 6.2.1.12). Catalysed by 4-coumarate--CoA ligase: 105622852, 105622895, 105622897, 105622898, 105619965, 105623944, 105623960, 105621234, 105618493, 105626458, 105618768, 105619764.
- 2-Hexaprenyl-3-methyl-5-hydroxy-6-methoxy-1,4-benzoquinone => Ubiquinone. 2-Hexaprenyl-3-methyl-5-hydroxy-6-methoxy-1,4-benzoquinone + S-Adenosyl-L-methionine <=> Ubiquinone-6 + S-Adenosyl-L-homocysteine (R02175, EC 2.1.1.64). Catalysed by polyprenyldihydroxybenzoate methyltransferase / 3-demethylubiquinol 3-O-methyltransferase: 105619456, 105624786, 105620929.
- S-Adenosyl-L-methionine + 3-Demethylubiquinone-9 <=> S-Adenosyl-L-homocysteine + Ubiquinone-9 (R07235, EC 2.1.1.64). Catalysed by polyprenyldihydroxybenzoate methyltransferase / 3-demethylubiquinol 3-O-methyltransferase: 105619456, 105624786, 105620929.
- 2-Polyprenyl-6-methoxyphenol + Oxygen <=> 2-Polyprenyl-6-methoxy-1,4-benzoquinone + H2O (R08773, EC 1.14.13.-). Catalysed by 4-hydroxy-3-polyprenylbenzoate 5-hydroxylase / 2-methoxy-6-polyprenylphenol 4-hydroxylase: Coq6.
- 2-Polyprenyl-6-methoxy-1,4-benzoquinone + S-Adenosyl-L-methionine <=> 2-Polyprenyl-3-methyl-6-methoxy-1,4-benzoquinone + S-Adenosyl-L-homocysteine (R08774). Catalysed by 2-methoxy-6-polyprenyl-1,4-benzoquinol methylase: Coq5.

The pathway described above: Ubiquinone and other terpenoid-quinone biosynthesis - Atta cephalotes (leaf cutting ant)
KEGG pathway acep00130
Class: Metabolism > Metabolism of cofactors and vitamins

Ubiquinone (UQ), also called coenzyme Q, and plastoquinone (PQ) are electron carriers in oxidative phosphorylation and photosynthesis, respectively. The quinoid nucleus of ubiquinone is derived from the shikimate pathway; 4-hydroxybenzoate is directly formed from chorismate in bacteria, while it can be formed from either chorismate or tyrosine in yeast. The following biosynthesis of terpenoid moiety involves reactions of prenylation, decarboxylation, and three hydroxylations alternating with three methylations. The order of these reactions are somewhat different between bacteria and yeast. Phylloquinone (vitamin K1), menaquinone (vitamin K2), and tocopherol (vitamin E) are fat-soluble vitamins. Phylloquinone is a compound present in all photosynthetic plants serving as a cofactor for photosystem I-mediated electron transport. Menaquinone is an obligatory component of the electron-transfer pathway in bacteria.
